AMP biosynthesis via salvage pathway in Candidatus Microsaccharimonas sossegonensis

Class: Purine metabolism. Proteins placed by automatic annotation (unreviewed entries).

Sub-pathway: AMP from ADP
Step 1 of 1: adenylate kinase (EC 2.7.4.3). Genes: adk (EOT05_02235, A0A4Q0AH93)
  AMP + ATP = 2 ADP [RHEA:12973]
